anaerobic energy metabolism (invertebrates, cytosol) in Chordaria linearis
Subsystem of 16bestgem Chordaria linearis, a genome-scale metabolic model of Chordaria linearis. It holds 6 reactions and 25 genes.

- 2-oxoglutarate + L-alanine <-> L-glutamate + pyruvate in the cytosol. L-Alanine:2-oxoglutarate aminotransferase, encoded by (C_linearis_contig13_2260_1 and C_linearis_contig64_13714_1) or (C_linearis_contig13_2260_1) or (C_linearis_contig64_13714_1) or (C_linearis_contig94_16954_1 and C_linearis_contig108_1067_1 and C_linearis_contig111_1488_1).
- L-aspartate + 2-oxoglutarate <-> oxaloacetate + L-glutamate in the cytosol. L-Aspartate:2-oxoglutarate aminotransferase, encoded by (C_linearis_contig64_13732_1) or (C_linearis_contig60_13254_1) or (C_linearis_contig9_16485_1) or (C_linearis_contig116_1676_1) or (C_linearis_contig25_6280_1) or (C_linearis_contig53_12270_1).
- oxaloacetate + GTP <-> CO2 + phosphoenolpyruvate + GDP in the cytosol. phosphoenolpyruvate carboxykinase, encoded by (C_linearis_contig2_4872_1) or (C_linearis_contig23_5968_1) or (C_linearis_contig14_2941_1).
- H+ + phosphoenolpyruvate + ADP -> pyruvate + ATP in the cytosol. ATP:pyruvate O2-phosphotransferase, encoded by (C_linearis_contig15_3370_1) or (C_linearis_contig4_9926_1) or (C_linearis_contig80_15888_1) or (C_linearis_contig54_12337_1) or (C_linearis_contig28_7069_1).
- oxaloacetate + ITP <-> CO2 + phosphoenolpyruvate + IDP in the cytosol. phosphoenolpyruvate carboxykinase, encoded by (C_linearis_contig2_4872_1) or (C_linearis_contig23_5968_1) or (C_linearis_contig14_2941_1).
- (S)-malate + NAD+ <-> oxaloacetate + NADH + H+ in the cytosol. (S)-malate:NAD+ oxidoreductase, encoded by (C_linearis_contig24_6061_1) or (C_linearis_contig64_13756_1) or (C_linearis_contig82_16009_1) or (C_linearis_contig23_5840_1) or (C_linearis_contig82_16009_1 and C_linearis_contig41_10354_1) or (C_linearis_contig2_4854_1) or (C_linearis_contig41_10354_1).